# Pantothenate and CoA biosynthesis - Mesorhizobium erdmanii
KEGG pathway merd00770
Organism: Mesorhizobium erdmanii (Prokaryotes > Bacteria > Alphaproteobacteria > Mesorhizobium)
Derived from the reference map by orthology, which does not show that the pathway is active here.
Class: Metabolism > Metabolism of cofactors and vitamins

Pantothenate biosynthesis, valine/L-aspartate => pantothenate (module M00119, complete in this genome):
Step 1: L-Valine <=> 3-Methyl-2-oxobutanoic acid. L-Valine + 2-Oxoglutarate <=> 3-Methyl-2-oxobutanoic acid + L-Glutamate (R01214, EC 2.6.1.42). Catalysed by branched-chain amino acid aminotransferase: EB233_24510, EB233_11765.
Step 2: 3-Methyl-2-oxobutanoic acid => 2-Dehydropantoate. 5,10-Methylenetetrahydrofolate + 3-Methyl-2-oxobutanoic acid + H2O <=> Tetrahydrofolate + 2-Dehydropantoate (R01226, EC 2.1.2.11). Catalysed by 3-methyl-2-oxobutanoate hydroxymethyltransferase: panB (EB233_20840), panB (EB233_31135), EB233_15355.
Step 3: 2-Dehydropantoate <=> (R)-Pantoate. (R)-Pantoate + NADP+ <=> 2-Dehydropantoate + NADPH + H+ (R02472, EC 1.1.1.169). Catalysed by 2-dehydropantoate 2-reductase: EB233_03205, EB233_03475, EB233_12485.
Step 4: New starting compound: L-Aspartate => beta-Alanine. L-Aspartate <=> beta-Alanine + CO2 (R00489, EC 4.1.1.11). Catalysed by aspartate 1-decarboxylase: EB233_30110, EB233_31190.
Step 5: (R)-Pantoate + beta-Alanine => Pantothenate. ATP + (R)-Pantoate + beta-Alanine <=> AMP + Diphosphate + Pantothenate (R02473, EC 6.3.2.1). Catalysed by pantoate--beta-alanine ligase: EB233_20845.

Coenzyme A biosynthesis, pantothenate => CoA (module M00120, complete in this genome):
Step 1: Pantothenate => D-4'-Phosphopantothenate. ATP + Pantothenate <=> ADP + D-4'-Phosphopantothenate (R03018, EC 2.7.1.33). Catalysed by type I pantothenate kinase: EB233_02235.
Step 2: D-4'-Phosphopantothenate => (R)-4'-Phosphopantothenoyl-L-cysteine. CTP + D-4'-Phosphopantothenate + L-Cysteine <=> CMP + Diphosphate + (R)-4'-Phosphopantothenoyl-L-cysteine (R04231, EC 6.3.2.5). Catalysed by phosphopantothenoylcysteine decarboxylase / phosphopantothenate---cysteine ligase: coaBC (EB233_09590).
Step 3: (R)-4'-Phosphopantothenoyl-L-cysteine => Pantetheine 4'-phosphate. (R)-4'-Phosphopantothenoyl-L-cysteine <=> Pantetheine 4'-phosphate + CO2 (R03269, EC 4.1.1.36). Catalysed by phosphopantothenoylcysteine decarboxylase / phosphopantothenate---cysteine ligase: coaBC.
Step 4: Pantetheine 4'-phosphate <=> Dephospho-CoA. ATP + Pantetheine 4'-phosphate <=> Diphosphate + Dephospho-CoA (R03035, EC 2.7.7.3). Catalysed by pantetheine-phosphate adenylyltransferase: coaD (EB233_19025).
Step 5: Dephospho-CoA => CoA. ATP + Dephospho-CoA <=> ADP + CoA (R00130, EC 2.7.1.24). Catalysed by dephospho-CoA kinase: EB233_04355.

Pyrimidine degradation, uracil => beta-alanine, thymine => 3-aminoisobutanoate (module M00046, complete in this genome):
Step 1: Uracil <=> 5,6-Dihydrouracil. 5,6-Dihydrouracil + NAD+ <=> Uracil + NADH + H+ (R00977, EC 1.3.1.1). Catalysed by dihydropyrimidine dehydrogenase (NAD+) subunit PreT: EB233_15680; dihydropyrimidine dehydrogenase (NAD+) subunit PreA: preA (EB233_15690).
Step 2: 5,6-Dihydrouracil => 3-Ureidopropionate. 5,6-Dihydrouracil + H2O <=> 3-Ureidopropionate (R02269, EC 3.5.2.2). Catalysed by dihydropyrimidinase: hydA (EB233_27050), hydA (EB233_15750).
Step 3: 3-Ureidopropionate => beta-Alanine. 3-Ureidopropionate + H2O <=> beta-Alanine + CO2 + Ammonia (R00905, EC 3.5.1.6). Catalysed by beta-ureidopropionase / N-carbamoyl-L-amino-acid hydrolase: EB233_23435, EB233_24415, EB233_27030, EB233_15745.
Step 4: New starting compound: Thymine => (R)-5,6-Dihydrothymine. (R)-5,6-Dihydrothymine + NAD+ <=> Thymine + NADH + H+ (R11026, EC 1.3.1.1). Catalysed by dihydropyrimidine dehydrogenase (NAD+) subunit PreT: EB233_15680; dihydropyrimidine dehydrogenase (NAD+) subunit PreA: preA.
Step 5: (R)-5,6-Dihydrothymine => (R)-3-Ureidoisobutyrate. (R)-5,6-Dihydrothymine + H2O <=> (R)-3-Ureidoisobutyrate (R03055, EC 3.5.2.2). Catalysed by dihydropyrimidinase: hydA.
Step 6: (R)-3-Ureidoisobutyrate => (R)-3-Amino-2-methylpropanoate. (R)-3-Ureidoisobutyrate + H2O <=> (R)-3-Amino-2-methylpropanoate + CO2 + Ammonia (R04666, EC 3.5.1.6). Catalysed by beta-ureidopropionase / N-carbamoyl-L-amino-acid hydrolase: EB233_23435, EB233_24415, EB233_27030, EB233_15745.

Further reactions:
- 3-Aminopropanal => beta-Alanine. 3-Aminopropanal + NAD+ + H2O <=> beta-Alanine + NADH + H+ (R00904, EC 1.2.1.3). Catalysed by aldehyde dehydrogenase (NAD+): EB233_26700, EB233_27420, EB233_27525, EB233_30295, EB233_03555, EB233_12930, EB233_13395.
- Pantetheine 4'-phosphate <=> Dephospho-CoA. Dephospho-CoA + H2O <=> Pantetheine 4'-phosphate + AMP (R03036, EC 3.6.1.9). Catalysed by nucleoside triphosphate diphosphatase: EB233_20025.
- CoA + Apo-[acyl-carrier protein] => Acyl-carrier protein + Adenosine 3',5'-bisphosphate. CoA + Apo-[acyl-carrier protein] <=> Adenosine 3',5'-bisphosphate + Acyl-carrier protein (R01625, EC 2.7.8.7). Catalysed by holo-[acyl-carrier protein] synthase: EB233_24060.
- Pyruvate => (S)-2-Acetolactate. (S)-2-Acetolactate + CO2 <=> 2 Pyruvate (R00226, EC 2.2.1.6). Catalysed by acetolactate synthase I/II/III large subunit: EB233_26425, EB233_01585, EB233_07800, EB233_15805, EB233_16560; acetolactate synthase I/III small subunit: ilvN (EB233_16565).
- (S)-2-Acetolactate => (R)-2,3-Dihydroxy-3-methylbutanoate. (R)-2,3-Dihydroxy-3-methylbutanoate + NADP+ <=> (S)-2-Acetolactate + NADPH + H+ (R04439, EC 1.1.1.86). Catalysed by ketol-acid reductoisomerase: ilvC (EB233_16670).
- (R)-2,3-Dihydroxy-3-methylbutanoate => 3-Methyl-2-oxobutanoic acid. (R)-2,3-Dihydroxy-3-methylbutanoate <=> 3-Methyl-2-oxobutanoic acid + H2O (R04441, EC 4.2.1.9). Catalysed by dihydroxy-acid dehydratase: EB233_00925, ilvD (EB233_17880).
- Pantetheine => Pantetheine 4'-phosphate. ATP + Pantetheine <=> ADP + Pantetheine 4'-phosphate (R02971, EC 2.7.1.33). Catalysed by type I pantothenate kinase: EB233_02235.
- N-((R)-Pantothenoyl)-L-cysteine => (R)-4'-Phosphopantothenoyl-L-cysteine. ATP + N-((R)-Pantothenoyl)-L-cysteine <=> ADP + (R)-4'-Phosphopantothenoyl-L-cysteine (R04391, EC 2.7.1.33). Catalysed by type I pantothenate kinase: EB233_02235.

Modules complete in this genome:
- Valine/isoleucine biosynthesis, pyruvate => valine / 2-oxobutanoate => isoleucine (M00019)
- Pyrimidine degradation, uracil => beta-alanine, thymine => 3-aminoisobutanoate (M00046)
- Pantothenate biosynthesis, valine/L-aspartate => pantothenate (M00119)
- Coenzyme A biosynthesis, pantothenate => CoA (M00120)
